Malt1
Organism: Rattus norvegicus (translated from human by orthology)
Evidence: text mining, prediction, high-throughput screens or automatic expansion of pathway diagrams; not curated as such by hand
Identifier: D4A980

Text-mined or predicted regulation:
- E2f4 regulates transcription of Malt1 [HTRIdb, PAZAR, DoRothEA confidence D; PMID 17531812]
- Transcription factors without a cited paper, each regulates transcription of Malt1: A0A8I5ZMQ8, Gata2, Spi1, Tfap2c [PAZAR, DoRothEA confidence D]; Ets1 [ARACNe-GTEx, PAZAR, DoRothEA confidence D]